# Kaladp0747s0001 targets

Organism: Kalanchoe laxiflora
Source: PlantRegMap
Method: promoter scan with the factor's binding motif, no further support

Genes with the motif in their promoter (478):
Kaladp0071s0424, Kaladp0048s0697, Kaladp0674s0179, Kaladp0037s0225, Kaladp0956s0002, Kaladp0102s0046, Kaladp0101s0100, Kaladp0840s0025, Kaladp0011s0202, Kaladp0039s0549, Kaladp0076s0126, Kaladp0068s0341, Kaladp0045s0440, Kaladp0031s0069, Kaladp0292s0012, Kaladp0164s0001, Kaladp0048s0613, Kaladp0417s0002, Kaladp0036s0059, Kaladp0102s0070, Kaladp0010s0108, Kaladp0101s0099, Kaladp0095s0180, Kaladp1050s0002, Kaladp0048s0732,
Kaladp0040s0160, Kaladp0058s0424, Kaladp0006s0002, Kaladp0101s0082, Kaladp0008s0344, Kaladp0081s0233, Kaladp0427s0037, Kaladp0079s0079, Kaladp0048s0376, Kaladp0037s0524, Kaladp0080s0005, Kaladp0053s0407, Kaladp0081s0257, Kaladp0095s0833, Kaladp0036s0147, Kaladp0045s0450, Kaladp0030s0062, Kaladp0012s0119, Kaladp0016s0309, Kaladp0059s0197, Kaladp0878s0001, Kaladp0550s0042, Kaladp0070s0044, Kaladp0016s0372, Kaladp0018s0190,
Kaladp0055s0413, Kaladp0027s0014, Kaladp0791s0006, Kaladp0020s0114, Kaladp0008s0526, Kaladp0026s0111, Kaladp0064s0157, Kaladp0955s0020, Kaladp0059s0358, Kaladp0180s0002, Kaladp0058s0117, Kaladp0102s0061, Kaladp0037s0031, Kaladp0059s0103, Kaladp0395s0042, Kaladp0015s0103, Kaladp0024s0381, Kaladp0094s0086, Kaladp0036s0298, Kaladp0087s0067, Kaladp0098s0054, Kaladp0020s0129, Kaladp0561s0004, Kaladp0067s0240, Kaladp0034s0028,
Kaladp0036s0119, Kaladp0095s0753, Kaladp0026s0139, Kaladp0098s0069, Kaladp0080s0162, Kaladp0008s0853, Kaladp0058s0354, Kaladp0902s0015, Kaladp0024s0623, Kaladp0630s0076, Kaladp0024s0954, Kaladp0008s0250, Kaladp0008s0172, Kaladp0016s0395, Kaladp0037s0472, Kaladp0006s0091, Kaladp0060s0131, Kaladp0095s0290, Kaladp0091s0064, Kaladp0545s0002, Kaladp0099s0080, Kaladp0039s0327, Kaladp0021s0063, Kaladp0016s0402, Kaladp0037s0229,
Kaladp0070s0042, Kaladp0048s0250, Kaladp0015s0037, Kaladp0020s0201, Kaladp0038s0035, Kaladp0015s0038, Kaladp0099s0082, Kaladp0457s0004, Kaladp0016s0312, Kaladp0048s0749, Kaladp0076s0397, Kaladp0577s0028, Kaladp0068s0289, Kaladp0038s0063, Kaladp0036s0311, Kaladp0024s0320, Kaladp0048s0424, Kaladp0037s0144, Kaladp0011s0841, Kaladp0024s0030, Kaladp0515s0009, Kaladp0061s0117, Kaladp0033s0153, Kaladp0008s0158, Kaladp0266s0023,
Kaladp0003s0124, Kaladp0075s0062, Kaladp0040s0079, Kaladp0061s0040, Kaladp0053s0213, Kaladp0058s0523, Kaladp0009s0067, Kaladp0067s0127, Kaladp0095s0723, Kaladp0735s0001, Kaladp0047s0048, Kaladp0543s0004, Kaladp0099s0064, Kaladp0515s0148, Kaladp0056s0031, Kaladp0094s0011, Kaladp0015s0182, Kaladp0056s0037, Kaladp0100s0067, Kaladp1295s0033, Kaladp0070s0172, Kaladp0093s0005, Kaladp0006s0085, Kaladp0095s0026, Kaladp0048s0312,
Kaladp0048s0876, Kaladp0300s0005, Kaladp1071s0003, Kaladp0067s0056, Kaladp0060s0284, Kaladp0418s0032, Kaladp0058s0154, Kaladp0911s0012, Kaladp0033s0058, Kaladp0098s0225, Kaladp0029s0104, Kaladp0053s0678, Kaladp0048s0879, Kaladp0093s0133, Kaladp0079s0052, Kaladp0100s0106, Kaladp0053s0660, Kaladp0233s0003, Kaladp0057s0071, Kaladp0024s0833, Kaladp0048s0620, Kaladp0009s0043, Kaladp0001s0236, Kaladp0630s0054, Kaladp0075s0006,
Kaladp0008s0795, Kaladp0867s0015, Kaladp0031s0099, Kaladp0019s0133, Kaladp0101s0043, Kaladp0607s0037, Kaladp0865s0004, Kaladp0065s0010, Kaladp0056s0029, Kaladp0666s0047, Kaladp0040s0554, Kaladp0067s0024, Kaladp0094s0079, Kaladp0073s0072, Kaladp0048s0729, Kaladp1222s0040, Kaladp0055s0224, Kaladp0048s0643, Kaladp0616s0004, Kaladp0082s0152, Kaladp0039s0226, Kaladp0047s0132, Kaladp0040s0226, Kaladp0011s0071, Kaladp0051s0046,
Kaladp0062s0118, Kaladp0101s0240, Kaladp0047s0225, Kaladp0047s0032, Kaladp0020s0200, Kaladp0070s0077, Kaladp0079s0153, Kaladp0490s0005, Kaladp0011s0307, Kaladp0004s0003, Kaladp0040s0489, Kaladp0011s1205, Kaladp0092s0067, Kaladp0098s0234, Kaladp0014s0027, Kaladp0098s0077, Kaladp0007s0076, Kaladp0063s0002, Kaladp0011s0739, Kaladp0010s0139, Kaladp0091s0074, Kaladp0013s0002, Kaladp0015s0133, Kaladp0442s0022, Kaladp0057s0026,
Kaladp0036s0246, Kaladp0538s0005, Kaladp0011s0231, Kaladp0063s0017, Kaladp0375s0003, Kaladp0018s0142, Kaladp1222s0062, Kaladp0334s0004, Kaladp0028s0053, Kaladp0011s1154, Kaladp0048s0334, Kaladp0071s0398, Kaladp0062s0202, Kaladp0029s0045, Kaladp0481s0007, Kaladp0058s0187, Kaladp0042s0034, Kaladp0008s0556, Kaladp0052s0013, Kaladp0053s0283, Kaladp0068s0260, Kaladp0032s0049, Kaladp0094s0092, Kaladp0002s0066, Kaladp0515s0074,
Kaladp0055s0069, Kaladp0040s0190, Kaladp0059s0283, Kaladp0059s0063, Kaladp0011s1051, Kaladp0058s0277, Kaladp0048s0365, Kaladp0515s0147, Kaladp0055s0256, Kaladp0031s0110, Kaladp0872s0010, Kaladp0026s0103, Kaladp0076s0199, Kaladp0024s0296, Kaladp0006s0005, Kaladp0040s0040, Kaladp0050s0335, Kaladp0037s0376, Kaladp0403s0007, Kaladp0016s0403, Kaladp0030s0007, Kaladp0002s0113, Kaladp0011s1019, Kaladp0053s0111, Kaladp0809s0008,
Kaladp0026s0161, Kaladp0058s0155, Kaladp0081s0379, Kaladp0101s0275, Kaladp0033s0341, Kaladp0098s0052, Kaladp0053s0616, Kaladp0045s0112, Kaladp0041s0016, Kaladp0863s0013, Kaladp0067s0288, Kaladp0067s0052, Kaladp0081s0413, Kaladp0053s0359, Kaladp0053s0445, Kaladp0046s0069, Kaladp0045s0190, Kaladp0040s0017, Kaladp0032s0315, Kaladp0041s0063, Kaladp0060s0503, Kaladp0034s0209, Kaladp0033s0120, Kaladp0057s0027, Kaladp0039s0273,
Kaladp0011s1124, Kaladp0020s0153, Kaladp0060s0498, Kaladp0055s0042, Kaladp0020s0180, Kaladp0006s0102, Kaladp0011s0701, Kaladp0018s0051, Kaladp0011s0252, Kaladp0016s0202, Kaladp0008s0188, Kaladp0037s0458, Kaladp0016s0262, Kaladp0036s0099, Kaladp0084s0002, Kaladp0036s0279, Kaladp0070s0093, Kaladp0026s0068, Kaladp0095s0555, Kaladp0039s0016, Kaladp0048s0217, Kaladp0002s0043, Kaladp0022s0169, Kaladp0084s0067, Kaladp0037s0026,
Kaladp0026s0075, Kaladp0095s0162, Kaladp0059s0254, Kaladp0005s0044, Kaladp0065s0001, Kaladp0034s0208, Kaladp0011s0059, Kaladp0055s0393, Kaladp0019s0023, Kaladp0070s0016, Kaladp0011s0974, Kaladp0033s0010, Kaladp0053s0440, Kaladp0035s0055, Kaladp0026s0102, Kaladp0050s0308, Kaladp0071s0171, Kaladp0010s0113, Kaladp0383s0006, Kaladp0074s0014, Kaladp0042s0054, Kaladp0047s0138, Kaladp0267s0002, Kaladp0026s0036, Kaladp0008s0082,
Kaladp0081s0087, Kaladp0100s0075, Kaladp0043s0249, Kaladp0083s0058, Kaladp0057s0083, Kaladp0034s0227, Kaladp0024s0279, Kaladp0087s0168, Kaladp0046s0323, Kaladp0060s0137, Kaladp0068s0045, Kaladp0008s0675, Kaladp0085s0065, Kaladp0979s0007, Kaladp0056s0028, Kaladp0080s0149, Kaladp0040s0473, Kaladp0047s0110, Kaladp0048s0246, Kaladp0061s0143, Kaladp0058s0619, Kaladp0020s0022, Kaladp0102s0009, Kaladp0060s0166, Kaladp0010s0165,
Kaladp0037s0421, Kaladp0031s0137, Kaladp0292s0006, Kaladp0028s0033, Kaladp0047s0022, Kaladp0011s1227, Kaladp0005s0030, Kaladp0069s0079, Kaladp0048s0642, Kaladp0024s0465, Kaladp0029s0080, Kaladp0093s0119, Kaladp0050s0042, Kaladp0092s0195, Kaladp0042s0321, Kaladp0032s0440, Kaladp0094s0032, Kaladp0060s0451, Kaladp0029s0162, Kaladp0067s0282, Kaladp0050s0151, Kaladp0083s0003, Kaladp0068s0348, Kaladp0060s0452, Kaladp0877s0002,
Kaladp1145s0002, Kaladp1038s0010, Kaladp0005s0018, Kaladp0095s0340, Kaladp0076s0309, Kaladp0133s0003, Kaladp0082s0118, Kaladp0103s0009, Kaladp0093s0092, Kaladp0674s0060, Kaladp0276s0001, Kaladp0020s0183, Kaladp0403s0004, Kaladp0267s0006, Kaladp1129s0054, Kaladp0024s0645, Kaladp0095s0756, Kaladp0056s0036, Kaladp0015s0212, Kaladp0070s0139, Kaladp0472s0028, Kaladp0040s0406, Kaladp0039s0112, Kaladp0090s0007, Kaladp0088s0053,
Kaladp0026s0035, Kaladp0046s0089, Kaladp0039s0212, Kaladp0099s0015, Kaladp0070s0166, Kaladp0038s0024, Kaladp0092s0122, Kaladp0024s0801, Kaladp0037s0180, Kaladp0757s0002, Kaladp0095s0771, Kaladp0011s0903, Kaladp0034s0108, Kaladp0096s0088, Kaladp0551s0002, Kaladp0048s0091, Kaladp0442s0020, Kaladp0101s0044, Kaladp0551s0004, Kaladp0053s0667, Kaladp0017s0006, Kaladp0056s0074, Kaladp0071s0399, Kaladp0011s1287, Kaladp0630s0075,
Kaladp0050s0233, Kaladp0036s0267, Kaladp0197s0004, Kaladp0260s0009, Kaladp0418s0031, Kaladp0042s0110, Kaladp0010s0195, Kaladp0011s1091, Kaladp0048s0401, Kaladp0022s0223, Kaladp0092s0011, Kaladp0048s0222, Kaladp0024s0758, Kaladp0005s0040, Kaladp0027s0059, Kaladp0020s0115, Kaladp1222s0049, Kaladp0053s0365, Kaladp0045s0076, Kaladp0022s0071, Kaladp0015s0116, Kaladp0058s0285, Kaladp0063s0053, Kaladp0027s0072, Kaladp0089s0109,
Kaladp0076s0221, Kaladp0008s0574, Kaladp0674s0154
